# DNA replication - Nocardioides dongxiaopingii
KEGG pathway noo03030
Organism: Nocardioides dongxiaopingii (Prokaryotes > Bacteria > Actinomycetota > Nocardioides)
Genes are placed on KEGG's reference pathway by orthology. The organism may not use every step.
Class: Genetic Information Processing > Replication and repair

A complex network of interacting proteins and enzymes is required for DNA replication. Generally, DNA replication follows a multistep enzymatic pathway. At the DNA replication fork, a DNA helicase (DnaB or MCM complex) precedes the DNA synthetic machinery and unwinds the duplex parental DNA in cooperation with the SSB or RPA. On the leading strand, replication occurs continuously in a 5 to 3 direction, whereas on the lagging strand, DNA replication occurs discontinuously by synthesis and joining of short Okazaki fragments. In prokaryotes, the leading strand replication apparatus consists of a DNA polymerase (pol III core), a sliding clamp (beta), and a clamp loader (gamma delta complex). The DNA primase (DnaG) is needed to form RNA primers. Normally, during replication of the lagging-strand DNA template, an RNA primer is removed either by an RNase H or by the 5 to 3 exonuclease activity of DNA pol I, and the DNA ligase joins the Okazaki fragments. In eukaryotes, three DNA polymerases (alpha, delta, and epsilon) have been identified. DNA primase forms a permanent complex with DNA polymerase alpha. PCNA and RFC function as a clamp and a clamp loader. FEN 1 and RNase H1 remove the RNA from the Okazaki fragments and DNA ligase I joins the DNA.

Genes
- FE634_13930: DEDD exonuclease domain-containing protein [K02342; EC 2.7.7.7]
- dnaE (FE634_08495): DNA polymerase III subunit alpha [K02337; EC 2.7.7.7]
- FE634_01790: DNA polymerase III subunit gamma and tau [K02343; EC 2.7.7.7]
- FE634_02155: DNA polymerase III subunit delta' [K02341; EC 2.7.7.7]
- holA (FE634_09540): DNA polymerase III subunit delta [K02340; EC 2.7.7.7]
- FE634_00015: DNA polymerase III subunit beta [K02338; EC 2.7.7.7]
- dnaB (FE634_21080): replicative DNA helicase [K02314; EC 5.6.2.3]
- FE634_08205: DNA primase [K02316; EC 2.7.7.101]
- FE634_11700: single-stranded DNA-binding protein [K03111]
- FE634_21100: single-stranded DNA-binding protein [K03111]
- rnhA (FE634_06410): ribonuclease HI [K03469; EC 3.1.26.4]
- FE634_08490: bifunctional RNase H/acid phosphatase [K22316; EC 3.1.26.4, 3.1.3.73]
- FE634_14665: ribonuclease HII [K03470; EC 3.1.26.4]
- polA (FE634_08700): DNA polymerase I [K02335; EC 2.7.7.7]
- ligA (FE634_05545): NAD-dependent DNA ligase LigA [K01972; EC 6.5.1.2]
